A KEGG organism pathway
Organism: Tetranychus urticae (two-spotted spider mite) (Eukaryotes > Animals > other Arthropods > Chelicerates)
Derived from the reference map by orthology, which does not show that the pathway is active here.

Interactions and regulation (reference wiring, genes placed by orthology):
* Key: -> activation, -| inhibition, => induced expression, =| repressed expression, --- binding, -+- dissociation, ..> indirect effect, -/- lost interaction, ... state change.
* mio group (mio, Nup44A, Wdr24, Sec13, 107366255 [WDR59]) -| Iml1/Nprl2/Nprl3
* Iml1/Nprl2/Nprl3 -| RagA-B
* RagA-B --- RagC-D
* AMP -> 107362432 [PRKAA]/107362433 [PRKAA]/107369717 [PRKAA]
* 107362432 [PRKAA]/107362433 [PRKAA]/107369717 [PRKAA] -> the complex of gig + TBC1d7 (phosphorylation)
* 107362432 [PRKAA]/107362433 [PRKAA]/107369717 [PRKAA] -| mTor (phosphorylation)
* the complex of gig + TBC1d7 -| Rheb
* Rheb -> mTor
* mTor --- Lst8; raptor; Tti1
* mTor -> 107364127 [CLIP1]; Lpin; 107361083 [RPS6KB] (phosphorylation)
* mTor -| 107359519 [ULK2]/107359608 [ULK2] (phosphorylation)
* 107361083 [RPS6KB] -> 107359264 [EIF4B]; RpS6 (phosphorylation)
* the complex of 107359349 [STK11]/107366125 [STK11] + Stlk + Mo25 -> 107362432 [PRKAA]/107362433 [PRKAA]/107369717 [PRKAA] (phosphorylation)
* Vha55 group (Vha55, Vha44, Vha36-1, Vha26, Vha13, VhaSFD, 107363049 [ATPeV1A], 107363852 [ATPeV1F], 107367146 [ATPeV1F]) -> Lamtor3 group (Lamtor3, 107359416 [LAMTOR1], 107360801 [LAMTOR2], 107369643 [LAMTOR5])
* Lamtor3 group -> the complex of RagA-B + RagC-D
* the complex of RagA-B + RagC-D -> mTor
* 107361270 [WNT4] group (107361270 [WNT4], 107371205 [WNT5], 107371220 [WNT5], 107364078 [WNT6], 107364164 [WNT6], 107370619 [WNT6], 107367025 [WNT8], 107367082 [WNT16]) -> the complex of 107363898 [FZD1_7] group (107363898 [FZD1_7], 107363188 [FZD4], 107359203 [FZD5_8], 107366964 [FZD5_8], 112539058 [FZD5_8]) + 107360424 [LRP5_6]
* the complex of 107363898 [FZD1_7] group + 107360424 [LRP5_6] -> 107364499 [DVL]
* 107364499 [DVL] -| 107371053 [GSK3B]
* 107371053 [GSK3B] -> the complex of gig + TBC1d7 (phosphorylation)
* 107363898 [FZD1_7] group --- 107360424 [LRP5_6]
* drk -> 107371185 [SOS]
* 107371185 [SOS] -> Ras85D
* Ras85D -> 107365833 [BRAF]
* 107365833 [BRAF] -> Dsor1 (phosphorylation)
* Dsor1 -> rl (phosphorylation)
* rl -> S6kII (phosphorylation)
* rl -| the complex of gig + TBC1d7 (phosphorylation)
* S6kII -| the complex of gig + TBC1d7 (phosphorylation)
* Akt -| 107362660 [AKT1S1]; the complex of gig + TBC1d7 (phosphorylation)
* 107362660 [AKT1S1] -| raptor; mTor
* 107359492 [PTEN] -| Phosphatidylinositol-3,4,5-trisphosphate (phosphorylation)
* 107361083 [RPS6KB] -| chico (phosphorylation)
* chico -> Pi3K92E group (Pi3K92E, 107362674 [PIK3CA_B_D], 107363057 [PIK3R1_2_3], 107363060 [PIK3R1_2_3]) (phosphorylation)
* Pi3K92E group -> Phosphatidylinositol-3,4,5-trisphosphate
* Pi3K92E group -> mTor (phosphorylation)
* mTor --- rictor
* mTor -> Rho1; 107366196 [SGK1] (phosphorylation)
* rictor --- Sin1

Genes:
* 107359668: Y+L amino acid transporter 2 [K13780]
* 107363049: V-type proton ATPase catalytic subunit A [K02145; EC 7.1.2.2]
* Vha55 (107359151): V-type proton ATPase subunit B [K02147]
* Vha44 (107362593): V-type proton ATPase subunit C [K02148]
* Vha36-1 (107367063): V-type proton ATPase subunit D [K02149]
* Vha26 (107370305): V-type proton ATPase subunit E [K02150]
* 107363852: LOW QUALITY PROTEIN: V-type proton ATPase subunit F 1-like [K02151]
* 107367146: V-type proton ATPase subunit F 1 [K02151]
* Vha13 (107360755): V-type proton ATPase subunit G [K02152]
* VhaSFD (107362735): V-type proton ATPase subunit H [K02144]
* 107359416: ragulator complex protein LAMTOR1 [K20397]
* 107360801: ragulator complex protein LAMTOR2 isoform X1 [K20398]
* Lamtor3 (107362553): ragulator complex protein LAMTOR3 [K04370]
* 107369643: uncharacterized protein LOC107369643 [K16344]
* RagA-B (107364551): ras-related GTP-binding protein A [K16185]
* RagC-D (107362723): ras-related GTP-binding protein C [K16186]
* mio (107371125): GATOR complex protein MIOS-like [K20407]
* Nup44A (107359299): nucleoporin SEH1 [K14299]
* Wdr24 (107366966): GATOR complex protein WDR24 [K20408]
* 107366255: GATOR complex protein WDR59 isoform X1 [K20409]
* Sec13 (107361485): protein SEC13 homolog [K14004]
* Iml1 (107365810): GATOR complex protein DEPDC5 isoform X1 [K20404]
* Nprl2 (107365517): GATOR complex protein NPRL2 [K20405]
* Nprl3 (107361793): GATOR complex protein NPRL3 isoform X1 [K20406]
* raptor (107368329): regulatory-associated protein of mTOR isoform X1 [K07204]
* 107362660: probable serine/threonine-protein kinase fhkE [K16184]
* mTor (107359769): serine/threonine-protein kinase mTOR [K07203; EC 2.7.11.1]
* Lst8 (107361764): target of rapamycin complex subunit lst8 [K08266]
* Tti1 (107371177): TELO2-interacting protein 1 homolog [K20403]
* 107364127: CAP-Gly domain-containing linker protein 1-like [K10421]
* Lpin (107368028): phosphatidate phosphatase LPIN2 [K15728; EC 3.1.3.4]
* 107359519: serine/threonine-protein kinase ULK2 [K08269; EC 2.7.11.1]
* 107359608: serine/threonine-protein kinase ULK2 [K08269; EC 2.7.11.1]
* 107363091: eukaryotic translation initiation factor 4E-1A [K03259]
* eIF4EHP (107371151): eukaryotic translation initiation factor 4E type 2 [K03259]
* 107372291: eukaryotic translation initiation factor 4E-like [K03259]
* 107372292: eukaryotic translation initiation factor 4E [K03259]
* 107361083: ribosomal protein S6 kinase beta-2 [K04688; EC 2.7.11.1]
* 107359264: eukaryotic translation initiation factor 4B [K03258]
* RpS6 (107365927): 40S ribosomal protein S6 [K02991]
* Stlk (107367011): STE20-related kinase adapter protein alpha [K08271]
* 107359349: serine/threonine-protein kinase STK11-like [K07298; EC 2.7.11.1]
* 107366125: serine/threonine-protein kinase stk11-like [K07298; EC 2.7.11.1]
* Mo25 (107367943): protein Mo25 [K08272]
* 107362432: 5'-AMP-activated protein kinase catalytic subunit alpha-2 [K07198; EC 2.7.11.31]
* 107362433: 5'-AMP-activated protein kinase catalytic subunit alpha-2 isoform X1 [K07198; EC 2.7.11.31]
* 107369717: carbon catabolite-derepressing protein kinase [K07198; EC 2.7.11.31]
* gig (107368740): tuberin [K07207]
* TBC1d7 (107364107): TBC1 domain family member 7 isoform X1 [K20396]
* Rheb (107367736): GTP-binding protein Rheb [K07208]
* 107361270: protein Wnt-4 [K00408]
* 107371205: protein Wnt-5b [K00444]
* 107371220: protein wingless [K00444]
* 107364078: protein Wnt-6-like [K00445]
* 107364164: protein Wnt-6 [K00445]
* 107370619: protein Wnt-6-like [K00445]
* 107367025: protein Wnt-8b-like [K00714]
* 107367082: protein Wnt-7b-like isoform X1 [K01558]
* 107363898: frizzled-like [K02432]
* 107363188: frizzled-4 [K02354]
* 107359203: frizzled-5 [K02375]
* 107366964: frizzled-5 [K02375]
* 112539058: LOW QUALITY PROTEIN: frizzled-2-like [K02375]
* 107360424: low-density lipoprotein receptor-related protein 6 [K03068]
* 107364499: segment polarity protein dishevelled homolog DVL-3 [K02353]
* 107371053: glycogen synthase kinase-3 beta isoform X1 [K03083; EC 2.7.11.26]
* drk (107362328): protein enhancer of sevenless 2B [K04364]
* 107371185: son of sevenless homolog 2 [K03099]
* Ras85D (107360380): GTPase HRas [K07827]
* 107365833: raf homolog serine/threonine-protein kinase Raf [K04365; EC 2.7.11.1]
* Dsor1 (107366172): dual specificity mitogen-activated protein kinase kinase 1 [K04368; EC 2.7.12.2]
* rl (107360716): mitogen-activated protein kinase 1 [K04371; EC 2.7.11.24]
* S6kII (107362239): ribosomal protein S6 kinase 2 beta isoform X1 [K04373; EC 2.7.11.1]
* chico (107366694): insulin receptor substrate 1 [K16172]
* 107363057: phosphatidylinositol 3-kinase regulatory subunit alpha [K02649]
* 107363060: phosphatidylinositol 3-kinase regulatory subunit alpha [K02649]
* 107362674: phosphatidylinositol 4,5-bisphosphate 3-kinase catalytic subunit alpha isoform [K00922; EC 2.7.1.153]
* Pi3K92E (107364432): phosphatidylinositol 4,5-bisphosphate 3-kinase catalytic subunit delta isoform-like isoform X1 [K00922; EC 2.7.1.153]
* 107359492: phosphatidylinositol 3,4,5-trisphosphate 3-phosphatase and dual-specificity protein phosphatase PTEN [K01110; EC 3.1.3.16, 3.1.3.48, 3.1.3.67]
* Akt (107363011): RAC serine/threonine-protein kinase isoform X1 [K04456; EC 2.7.11.1]
* Sin1 (107362108): target of rapamycin complex 2 subunit MAPKAP1 [K20410]
* rictor (107363521): rapamycin-insensitive companion of mTOR [K08267]
* Rho1 (107371599): ras-like GTP-binding protein RHO [K04513]
* 107366196: serine/threonine-protein kinase Sgk2 [K13302; EC 2.7.11.1]

Name of this pathway: mTOR signaling pathway - Tetranychus urticae (two-spotted spider mite)
KEGG pathway tut04150
Class: Environmental Information Processing > Signal transduction

The mammalian (mechanistic) target of rapamycin (mTOR) is a highly conserved serine/threonine protein kinase, which exists in two complexes termed mTOR complex 1 (mTORC1) and 2 (mTORC2). mTORC1 contains mTOR, Raptor, PRAS40, Deptor, mLST8, Tel2 and Tti1. mTORC1 is activated by the presence of growth factors, amino acids, energy status, stress and oxygen levels to regulate several biological processes, including lipid metabolism, autophagy, protein synthesis and ribosome biogenesis. On the other hand, mTORC2, which consists of mTOR, mSin1, Rictor, Protor, Deptor, mLST8, Tel2 and Tti1, responds to growth factors and controls cytoskeletal organization, metabolism and survival.
